Pathway: Lipopolysaccharide biosynthesis - Dolichospermum flos-aquae
KEGG pathway dfs00540
Organism: Dolichospermum flos-aquae (Prokaryotes > Bacteria > Cyanobacteriota > Dolichospermum)
Projected from a reference pathway through KEGG orthologs, so not all of it need apply to this organism.
Class: Metabolism > Glycan biosynthesis and metabolism

Lipopolysaccharide (LPS) is the major component of the outer membrane of Gram-negative bacteria consisting of three domains: a hydrophobic anchor called lipid A, a non-repeating core oligosaccharide (OS) and a repetitive glycan polymer called O-antigen or O-polysaccharide (O-PS). The enzymes for the biosynthesis of lipid A are well conserved among Gram-negative bacterial species. The core OS connecting lipid A with O-antigen is divided into inner and outer parts. Five core types, K-12 and R1-R4, are identified in Escherichia coli, with the common inner part composed of Kdo (ketodeoxyoctulosonic acid) and Hep (heptose) residues and the outer part made of various sugar residues. O-antigen is the most variable part used for serotyping of pathogenic Escherichia coli, where about 170 types are known. All three domains are involved in toxicity, pathogenicity, antimicrobial resistance and other activities.

Reactions
* UDP-N-acetyl-alpha-D-glucosamine => UDP-3-O-(3-hydroxytetradecanoyl)-N-acetylglucosamine. (3R)-3-Hydroxytetradecanoyl-[acyl-carrier protein] + UDP-N-acetyl-alpha-D-glucosamine <=> Acyl-carrier protein + UDP-3-O-(3-hydroxytetradecanoyl)-N-acetylglucosamine (R04567, EC 2.3.1.129). Catalysed by UDP-N-acetylglucosamine acyltransferase: lpxA (HGD76_21465).
* UDP-3-O-(3-hydroxytetradecanoyl)-N-acetylglucosamine => UDP-3-O-(3-hydroxytetradecanoyl)-D-glucosamine. UDP-3-O-(3-hydroxytetradecanoyl)-N-acetylglucosamine + H2O <=> UDP-3-O-(3-hydroxytetradecanoyl)-D-glucosamine + Acetate (R04587, EC 3.5.1.108). Catalysed by UDP-3-O-[3-hydroxymyristoyl] N-acetylglucosamine deacetylase: HGD76_21455.
* UDP-3-O-(3-hydroxytetradecanoyl)-D-glucosamine => UDP-2,3-bis(3-hydroxytetradecanoyl)glucosamine. UDP-3-O-(3-hydroxytetradecanoyl)-D-glucosamine + (3R)-3-Hydroxytetradecanoyl-[acyl-carrier protein] <=> UDP-2,3-bis(3-hydroxytetradecanoyl)glucosamine + Acyl-carrier protein (R04550, EC 2.3.1.191). Catalysed by UDP-3-O-[3-hydroxymyristoyl] glucosamine N-acyltransferase: lpxD (HGD76_01630).
* UDP-2,3-bis(3-hydroxytetradecanoyl)glucosamine + Lipid X => Lipid A disaccharide. UDP-2,3-bis(3-hydroxytetradecanoyl)glucosamine + Lipid X <=> UDP + Lipid A disaccharide (R04606, EC 2.4.1.182). Catalysed by lipid-A-disaccharide synthase: lpxB (HGD76_21470).
